L-isoleucine biosynthesis in Desulfocicer vacuolatum DSM 3385

Class: Amino-acid biosynthesis. Proteins placed by automatic annotation (unreviewed entries).

Sub-pathway: 2-oxobutanoate from pyruvate
Step 1 of 3: (R)-citramalate synthase (EC 2.3.3.21). Genes: SAMN02746065_11324 (A0A1W2CRK6)
  pyruvate + acetyl-CoA + H2O = (3R)-citramalate + CoA + H(+) [RHEA:19045]

Sub-pathway: L-isoleucine from 2-oxobutanoate
Step 1 of 4: acetolactate synthase (EC 2.2.1.6). Genes: SAMN02746065_11189 (A0A1W2CB83), SAMN02746065_11325 (A0A1W2CPX7), SAMN02746065_11326 (A0A1W2CQY2)
  2 pyruvate + H(+) = (2S)-2-acetolactate + CO2 [RHEA:25249]
Step 3 of 4: dihydroxy-acid dehydratase (EC 4.2.1.9). Genes: ilvD (SAMN02746065_11327, A0A1W2CQR0)
  (2R)-2,3-dihydroxy-3-methylbutanoate = 3-methyl-2-oxobutanoate + H2O [RHEA:24809]
  (2R,3R)-2,3-dihydroxy-3-methylpentanoate = (S)-3-methyl-2-oxopentanoate + H2O [RHEA:27694]
Step 4 of 4: branched-chain-amino-acid transaminase (EC 2.6.1.42). Genes: SAMN02746065_10587 (A0A1W2AHB3)
  L-isoleucine + 2-oxoglutarate = (S)-3-methyl-2-oxopentanoate + L-glutamate [RHEA:24801]
  L-valine + 2-oxoglutarate = 3-methyl-2-oxobutanoate + L-glutamate [RHEA:24813]
  L-leucine + 2-oxoglutarate = 4-methyl-2-oxopentanoate + L-glutamate [RHEA:18321]

Not placed at a step:
Other members. Genes: SAMN02746065_10433 (A0A1W2A263)
